Organism: Physcomitrium patens
Source: MapMan bin assignment (MapMan 3, cosmoss V1.6)

Genes assigned to this bin (7):
Pp1s14_433V6.1, Pp1s14_438V6.1, Pp1s215_71V6.1, Pp1s215_81V6.1, Pp1s242_94V6.1, Pp1s72_222V6.1, Pp1s72_222V6.2

MapMan bin: protein > synthesis > ribosomal protein > eukaryotic > 40S subunit > S18
Identifier: 29.2.1.2.1.18
Parent bin: protein > synthesis > ribosomal protein > eukaryotic > 40S subunit
